Pathway: Arginine and proline metabolism - Thioploca ingrica
KEGG pathway tig00330
Organism: Thioploca ingrica (Prokaryotes > Bacteria > other Gammaproteobacteria > Thioploca)
Derived from the reference map by orthology, which does not show that the pathway is active here.
Class: Metabolism > Amino acid metabolism

## Proline biosynthesis, glutamate => proline (module M00015, complete in this genome)
1) L-Glutamate => L-Glutamyl 5-phosphate. ATP + L-Glutamate <=> ADP + L-Glutamyl 5-phosphate (R00239, EC 2.7.2.11). Catalysed by glutamate 5-kinase: THII_2090.
2) L-Glutamyl 5-phosphate => L-Glutamate 5-semialdehyde. L-Glutamate 5-semialdehyde + Orthophosphate + NADP+ <=> L-Glutamyl 5-phosphate + NADPH + H+ (R03313, EC 1.2.1.41). Catalysed by glutamate-5-semialdehyde dehydrogenase: THII_2139.
3) L-Glutamate 5-semialdehyde <=> (S)-1-Pyrroline-5-carboxylate. L-Glutamate 5-semialdehyde <=> (S)-1-Pyrroline-5-carboxylate + H2O (R03314). Non-enzymatic.
4) (S)-1-Pyrroline-5-carboxylate <=> L-Proline. L-Proline + NADP+ <=> (S)-1-Pyrroline-5-carboxylate + NADPH + H+ (R01251, EC 1.5.1.2). Catalysed by pyrroline-5-carboxylate reductase: THII_0058.

## Polyamine biosynthesis, arginine => agmatine => putrescine => spermidine (module M00133, partly present)
1) L-Arginine => Agmatine. L-Arginine <=> Agmatine + CO2 (R00566, EC 4.1.1.19). Catalysed by arginine decarboxylase: THII_3186.
2) Agmatine => Putrescine. Reaction R01157. No gene is listed for this step.
3) New starting compound: S-Adenosyl-L-methionine => S-Adenosylmethioninamine. S-Adenosyl-L-methionine + H+ <=> S-Adenosylmethioninamine + CO2 (R00178, EC 4.1.1.50). Catalysed by S-adenosylmethionine decarboxylase: THII_3899.
4) S-Adenosylmethioninamine + Putrescine => Spermidine. S-Adenosylmethioninamine + Putrescine <=> 5'-Methylthioadenosine + Spermidine (R01920, EC 2.5.1.16). Catalysed by spermidine synthase: THII_3766.

## Further reactions
- (S)-1-Pyrroline-5-carboxylate <=> L-Proline. L-Proline + NAD+ <=> (S)-1-Pyrroline-5-carboxylate + NADH + H+ (R01248, EC 1.5.1.2). Catalysed by pyrroline-5-carboxylate reductase: THII_0058.
- Agmatine => N-Carbamoylputrescine. Agmatine + H2O <=> N-Carbamoylputrescine + Ammonia (R01416, EC 3.5.3.12). Catalysed by agmatine deiminase: THII_0351.
- N-Carbamoylputrescine => Putrescine. N-Carbamoylputrescine + H2O <=> Putrescine + CO2 + Ammonia (R01152, EC 3.5.1.53). Catalysed by N-carbamoylputrescine amidase: THII_0353.
- L-1-Pyrroline-3-hydroxy-5-carboxylate => Hydroxyproline. Hydroxyproline + NAD+ <=> L-1-Pyrroline-3-hydroxy-5-carboxylate + NADH + H+ (R03291, EC 1.5.1.2). Catalysed by pyrroline-5-carboxylate reductase: THII_0058.
- L-1-Pyrroline-3-hydroxy-5-carboxylate => Hydroxyproline. Hydroxyproline + NADP+ <=> L-1-Pyrroline-3-hydroxy-5-carboxylate + NADPH + H+ (R03293, EC 1.5.1.2). Catalysed by pyrroline-5-carboxylate reductase: THII_0058.
- L-erythro-4-Hydroxyglutamate => (4R)-4-Hydroxy-2-oxoglutarate. L-erythro-4-Hydroxyglutamate + 2-Oxoglutarate <=> (4R)-4-Hydroxy-2-oxoglutarate + L-Glutamate (R05052, EC 2.6.1.1). Catalysed by aspartate aminotransferase: THII_3762.
- L-erythro-4-Hydroxyglutamate => (4R)-4-Hydroxy-2-oxoglutarate. D-Aspartate + (4R)-4-Hydroxy-2-oxoglutarate <=> Oxaloacetate + L-erythro-4-Hydroxyglutamate (R05053, EC 2.6.1.21). Catalysed by D-alanine transaminase: THII_3510.
- Peptide => L-Proline. Peptide + H2O <=> L-Proline + Peptide (R00135, EC 3.4.11.5). Catalysed by proline iminopeptidase: THII_3745.

## Modules complete in this genome
- Proline biosynthesis, glutamate => proline (M00015)
